AGORA2 Hydrotalea flava isolate 2: Tyrosine metabolism
Organism: Hydrotalea flava isolate 2
3 reactions and 5 genes.
Reactions are grouped by the subsystem they have in other AGORA2 strains.

reaction | equation | compartment | EC | gene rule | PMID
prephenate dehydrogenase | NAD+ + Prephenate => 3-(4-hydroxyphenyl)pyruvate + CO2 + NADH | cytoplasm | 1.3.1.12 | BC379_RS06835 | -
Tyrosine Transaminase | 2-Oxoglutarate + L-tyrosine <=> 3-(4-hydroxyphenyl)pyruvate + L-glutamate | cytoplasm | 2.6.1.1, 2.6.1.5, 2.6.1.57, 2.6.1.9 | BC379_RS02460 or BC379_RS03685 or BC379_RS06830 or BC379_RS06830 or (BC379_RS04175 and unknown gene) | -
PrephenateNADP+ oxidoreductase(decarboxylating) | NADP+ + Prephenate => 3-(4-hydroxyphenyl)pyruvate + CO2 + NADPH | cytoplasm | 1.3.1.13 | BC379_RS06835 | -